Pathway: Mismatch repair - Gemmatimonas groenlandica
KEGG pathway ggr03430
Organism: Gemmatimonas groenlandica (Prokaryotes > Bacteria > Gemmatimonadota > Gemmatimonas)
Projected from a reference pathway through KEGG orthologs, so not all of it need apply to this organism.
Class: Genetic Information Processing > Replication and repair

DNA mismatch repair (MMR) is a highly conserved biological pathway that plays a key role in maintaining genomic stability. MMR corrects DNA mismatches generated during DNA replication, thereby preventing mutations from becoming permanent in dividing cells. MMR also suppresses homologous recombination and was recently shown to play a role in DNA damage signaling. Defects in MMR are associated with genome-wide instability, predisposition to certain types of cancer including HNPCC, resistance to certain chemotherapeutic agents, and abnormalities in meiosis and sterility in mammalian systems. The Escherichia coli MMR pathway has been extensively studied and is well characterized. In E. coli, the mismatch-activated MutS-MutL-ATP complex licenses MutH to incise the nearest unmethylated GATC sequence. UvrD and an exonuclease generate a gap. This gap is filled by pol III and DNA ligase. The GATC sites are then methylated by Dam. Several human MMR proteins have been identified based on their homology to E. coli MMR proteins. These include human homologs of MutS and MutL. Although E. coli MutS and MutL proteins are homodimers, human MutS and MutL homologs are heterodimers. The role of hemimethylated dGATC sites as a signal for strand discrimination is not conserved from E. coli to human. Human MMR is presumed to be nick-directed in vivo, and is thought to discriminate daughter and template strands using a strand-specific nick.

Genes:
mutS (HKW67_15870): DNA mismatch repair protein MutS [K03555]
HKW67_04890: hypothetical protein [K07456]
mutL (HKW67_06440): DNA mismatch repair endonuclease MutL [K03572]
HKW67_06360: UvrD-helicase domain-containing protein [K03657; EC 5.6.2.4]
HKW67_11230: ATP-dependent helicase [K03657; EC 5.6.2.4]
xseA (HKW67_05005): exodeoxyribonuclease VII large subunit [K03601; EC 3.1.11.6]
xseB (HKW67_05010): exodeoxyribonuclease VII small subunit [K03602; EC 3.1.11.6]
recJ (HKW67_04905): single-stranded-DNA-specific exonuclease RecJ [K07462; EC 3.1.-.-]
HKW67_04595: single-stranded DNA-binding protein [K03111]
dnaE (HKW67_11245): DNA polymerase III subunit alpha [K02337; EC 2.7.7.7]
dnaN (HKW67_15730): DNA polymerase III subunit beta [K02338; EC 2.7.7.7]
dnaX (HKW67_09045): DNA polymerase III subunit gamma/tau [K02343; EC 2.7.7.7]
holA (HKW67_15860): DNA polymerase III subunit delta [K02340; EC 2.7.7.7]
HKW67_03090: DNA polymerase III subunit [K02341; EC 2.7.7.7]
ligA (HKW67_10990): NAD-dependent DNA ligase LigA [K01972; EC 6.5.1.2]
